L-tryptophan degradation via kynurenine pathway in Bambusicola thoracicus

Class: Amino-acid degradation. Proteins placed by automatic annotation (unreviewed entries).

Sub-pathway: L-kynurenine from L-tryptophan
Step 2 of 2: arylformamidase (EC 3.5.1.9). Genes: AFMID (CIB84_012004, A0A2P4SJF9)
  N-formyl-L-kynurenine + H2O = L-kynurenine + formate + H(+) [RHEA:13009]
